Nicotinate and nicotinamide metabolism - Ruminococcus torques
KEGG pathway rto00760
Organism: Ruminococcus torques (Prokaryotes > Bacteria > Clostridia > Mediterraneibacter)
The steps and any description are KEGG's general ones. This genome's genes are matched to them by orthology.
Class: Metabolism > Metabolism of cofactors and vitamins

## NAD biosynthesis, aspartate => quinolinate => NAD (module M00115, partly present)
Step 1: L-Aspartate => Iminoaspartate. L-Aspartate + Oxygen <=> Iminoaspartate + Hydrogen peroxide (R00481, EC 1.4.3.16). Catalysed by L-aspartate oxidase: RTO_13580.
Step 2: Iminoaspartate => Quinolinate. Quinolinate + 2 H2O + Orthophosphate <=> Iminoaspartate + Glycerone phosphate (R04292, EC 2.5.1.72). Catalysed by quinolinate synthase: RTO_13570.
Step 3: Quinolinate => Nicotinate D-ribonucleotide. Nicotinate D-ribonucleotide + Diphosphate + CO2 <=> Quinolinate + 5-Phospho-alpha-D-ribose 1-diphosphate (R03348, EC 2.4.2.19). Catalysed by nicotinate-nucleotide pyrophosphorylase (carboxylating): RTO_13590.
Step 4: Nicotinate D-ribonucleotide <=> Deamino-NAD+. Reaction R03005. No gene is listed for this step.
Step 5: Deamino-NAD+ => NAD+. ATP + Deamino-NAD+ + L-Glutamine + H2O <=> AMP + Diphosphate + NAD+ + L-Glutamate (R00257, EC 6.3.5.1). Catalysed by NAD+ synthase (glutamine-hydrolysing): RTO_24150.

## Further reactions
  Nicotinate D-ribonucleotide <=> Nicotinate. Nicotinate D-ribonucleotide + Diphosphate + ADP + Orthophosphate <=> Nicotinate + 5-Phospho-alpha-D-ribose 1-diphosphate + ATP + H2O + H+ (R01724, EC 6.3.4.21). Catalysed by nicotinate phosphoribosyltransferase: RTO_23140.
  Nicotinate D-ribonucleotide => Nicotinate D-ribonucleoside. Nicotinate D-ribonucleotide + H2O <=> Nicotinate D-ribonucleoside + Orthophosphate (R03346, EC 3.1.3.5). Catalysed by 5'-nucleotidase / UDP-sugar diphosphatase: RTO_32430, RTO_06770.
  Nicotinate D-ribonucleoside <=> Nicotinate. Nicotinate D-ribonucleoside + Orthophosphate <=> Nicotinate + alpha-D-Ribose 1-phosphate + H+ (R02295, EC 2.4.2.1). Catalysed by purine-nucleoside phosphorylase: RTO_23420.
  Deamino-NAD+ => Nicotinate D-ribonucleotide. Deamino-NAD+ + H2O <=> AMP + Nicotinate D-ribonucleotide (R03004, EC 3.6.1.22). Catalysed by NAD+ diphosphatase: RTO_05440.
  NAD+ => Nicotinamide D-ribonucleotide. NAD+ + H2O <=> AMP + Nicotinamide D-ribonucleotide (R00103, EC 3.6.1.22). Catalysed by NAD+ diphosphatase: RTO_05440.
  NAD+ => NADP+. ATP + NAD+ <=> ADP + NADP+ (R00104, EC 2.7.1.23). Catalysed by NAD+ kinase: RTO_19760.
  NAD+ => Nicotinamide. NAD+ + Histone N6-acetyl-L-lysine + H2O <=> Nicotinamide + Histone-L-lysine + O-Acetyl-ADP-ribose + H+ (R10633, EC 2.3.1.286). Catalysed by NAD-dependent protein deacetylase/lipoamidase: RTO_14050.
  NAD+ => Nicotinamide. NAD+ + Protein N6-acetyl-L-lysine + H2O <=> Nicotinamide + Protein lysine + O-Acetyl-ADP-ribose + H+ (R10634, EC 2.3.1.286). Catalysed by NAD-dependent protein deacetylase/lipoamidase: RTO_14050.
  Nicotinamide D-ribonucleotide => Nicotinate D-ribonucleotide. Nicotinamide D-ribonucleotide + H2O <=> Nicotinate D-ribonucleotide + Ammonia (R02322, EC 3.5.1.42). Catalysed by nicotinamide-nucleotide amidase: RTO_27560.
  Nicotinamide D-ribonucleotide => Nicotinamide-beta-riboside. Nicotinamide D-ribonucleotide + H2O <=> Nicotinamide-beta-riboside + Orthophosphate (R02323, EC 3.1.3.5). Catalysed by 5'-nucleotidase / UDP-sugar diphosphatase: RTO_32430, RTO_06770.
  Nicotinamide-beta-riboside <=> Nicotinamide. Nicotinamide-beta-riboside + Orthophosphate <=> Nicotinamide + alpha-D-Ribose 1-phosphate (R02294, EC 2.4.2.1). Catalysed by purine-nucleoside phosphorylase: RTO_23420.
